# Rnase1
Organism: Rattus norvegicus (translated from human by orthology)
Evidence: text mining, prediction, high-throughput screens or automatic expansion of pathway diagrams; not curated as such by hand
Identifier: P00684
Protein name: Ribonuclease pancreatic beta-type

Text-mined or predicted regulation:
- Tbp induces transcription of Rnase1 [ExTRI; PMID 8816469]
- Transcription factors without a cited paper, each regulates transcription of Rnase1: A0A0G2K331 [ReMap, DoRothEA confidence D]; A0A8I5ZMQ8, Foxa1, Hnf4a, Mitf, Tfap2c, Tp53 [PAZAR, DoRothEA confidence D]; Cebpb, Ep300, Jund, Max, Tal1 [ENCODE-distal]; Fos, Gata2 [ENCODE-distal, PAZAR, DoRothEA confidence D]; Gata3 [JASPAR, PAZAR, DoRothEA confidence C]